Pathway: Glyoxylate and dicarboxylate metabolism - Oryx dammah (scimitar-horned oryx)
KEGG pathway oda00630
Organism: Oryx dammah (scimitar-horned oryx) (Eukaryotes > Animals > Mammals > Artiodactyla)
Genes are placed on KEGG's reference pathway by orthology. The organism may not use every step.
Class: Metabolism > Carbohydrate metabolism

Propanoyl-CoA metabolism, propanoyl-CoA => succinyl-CoA (module M00741, complete in this genome)
1) Propanoyl-CoA => (S)-Methylmalonyl-CoA. ATP + Propanoyl-CoA + HCO3- <=> ADP + Orthophosphate + (S)-Methylmalonyl-CoA (R01859, EC 6.4.1.3). Catalysed by propionyl-CoA carboxylase alpha subunit: PCCA (120883345); propionyl-CoA carboxylase beta subunit: PCCB (120857566).
2) (S)-Methylmalonyl-CoA => (R)-Methylmalonyl-CoA. (R)-Methylmalonyl-CoA <=> (S)-Methylmalonyl-CoA (R02765, EC 5.1.99.1). Catalysed by methylmalonyl-CoA/ethylmalonyl-CoA epimerase: MCEE (120875547).
3) (R)-Methylmalonyl-CoA <=> Succinyl-CoA (R00833, EC 5.4.99.2). Catalysed by methylmalonyl-CoA mutase: MMUT (120870036).

Photorespiration (module M00532, partly present)
1) D-Ribulose 1,5-bisphosphate => 2-Phosphoglycolate + 3-Phospho-D-glycerate. Reaction R03140. No gene is listed for this step.
2) 2-Phosphoglycolate => Glycolate. 2-Phosphoglycolate + H2O <=> Glycolate + Orthophosphate (R01334, EC 3.1.3.18). Catalysed by phosphoglycolate phosphatase: PGP (120873563).
3) Glycolate + Oxygen <=> Glyoxylate + Hydrogen peroxide (R00475, EC 1.1.3.15). Catalysed by (S)-2-hydroxy-acid oxidase: HAO2 (120856001), HAO1 (120868910).
4) Hydrogen peroxide => Oxygen. 2 Hydrogen peroxide <=> Oxygen + 2 H2O (R00009, EC 1.11.1.6). Catalysed by catalase: CAT (120876868).
5) From the product of step 3: Glyoxylate + L-Glutamate => 2-Oxoglutarate + Glycine. Glycine + 2-Oxoglutarate <=> Glyoxylate + L-Glutamate (R00372, EC 2.6.1.44). Catalysed by alanine-glyoxylate transaminase / (R)-3-amino-2-methylpropionate-pyruvate transaminase: AGXT2 (120879332); alanine-glyoxylate transaminase / serine-glyoxylate transaminase / serine-pyruvate transaminase: AGXT (120856667).
* Alternative to step 5: Glyoxylate => Glycine. L-Alanine + Glyoxylate <=> Pyruvate + Glycine (R00369, EC 2.6.1.44). Catalysed by alanine-glyoxylate transaminase / (R)-3-amino-2-methylpropionate-pyruvate transaminase: AGXT2; alanine-glyoxylate transaminase / serine-glyoxylate transaminase / serine-pyruvate transaminase: AGXT.
6) Glycine => L-Serine. 5,10-Methylenetetrahydrofolate + Glycine + H2O <=> Tetrahydrofolate + L-Serine (R00945, EC 2.1.2.1). Catalysed by glycine hydroxymethyltransferase: SHMT2 (120857482), SHMT1 (120867397).
7) L-Serine + Glyoxylate <=> Hydroxypyruvate + Glycine (R00588, EC 2.6.1.45). Catalysed by alanine-glyoxylate transaminase / serine-glyoxylate transaminase / serine-pyruvate transaminase: AGXT.
8) Hydroxypyruvate => D-Glycerate. D-Glycerate + NAD+ <=> Hydroxypyruvate + NADH + H+ (R01388, EC 1.1.1.81). Catalysed by glyoxylate/hydroxypyruvate reductase: GRHPR (120851414). Alternatively: D-Glycerate + NADP+ <=> Hydroxypyruvate + NADPH + H+ (R01392, EC 1.1.1.79, 1.1.1.81). Catalysed by glyoxylate/hydroxypyruvate reductase: GRHPR.
9) D-Glycerate => 3-Phospho-D-glycerate. Reaction R01514. No gene is listed for this step.
10) From the product of step 7: Glycine => Ammonia. Glycine + Tetrahydrofolate + NAD+ <=> 5,10-Methylenetetrahydrofolate + Ammonia + CO2 + NADH + H+ (R01221, EC 1.4.1.27). Catalysed by dihydrolipoyl dehydrogenase: 120859860, DLD (120878192); glycine cleavage system T protein (aminomethyltransferase): AMT (120868253); glycine cleavage system H protein: 120877066.

Glyoxylate cycle (module M00012, partly present)
1) Acetyl-CoA + Oxaloacetate <=> Citrate. Citrate + CoA <=> Acetyl-CoA + H2O + Oxaloacetate (R00351, EC 2.3.3.1). Catalysed by citrate synthase: CS (120857447).
2) Citrate <=> cis-Aconitate. Citrate <=> cis-Aconitate + H2O (R01325, EC 4.2.1.3). Catalysed by aconitate hydratase: ACO2 (120857593), ACO1 (120861493).
3) cis-Aconitate <=> Isocitrate. Isocitrate <=> cis-Aconitate + H2O (R01900, EC 4.2.1.3). Catalysed by aconitate hydratase: ACO2, ACO1.
4) Isocitrate => Glyoxylate. Reaction R00479. No gene is listed for this step.
5) Acetyl-CoA + Glyoxylate => (S)-Malate. Reaction R00472 or R00473 then R10612. No gene is listed for this step.
6) (S)-Malate <=> Oxaloacetate. (S)-Malate + NAD+ <=> Oxaloacetate + NADH + H+ (R00342, EC 1.1.1.37). Catalysed by malate dehydrogenase: MDH1 (120851335); malate dehydrogenase: MDH2 (120878765).

Further reactions
* Acetyl-CoA => Acetoacetyl-CoA. 2 Acetyl-CoA <=> CoA + Acetoacetyl-CoA (R00238, EC 2.3.1.9). Catalysed by acetyl-CoA C-acetyltransferase: ACAT2 (120862814), ACAT1 (120876215).
* (2S)-Ethylmalonyl-CoA <=> (2R)-Ethylmalonyl-CoA (R09979, EC 5.1.99.1). Catalysed by methylmalonyl-CoA/ethylmalonyl-CoA epimerase: MCEE.
* Glycolate <=> Glyoxylate. Glycolate + NADP+ <=> Glyoxylate + NADPH + H+ (R00465, EC 1.1.1.79). Catalysed by glyoxylate/hydroxypyruvate reductase: GRHPR.
* L-Glutamate => L-Glutamine. ATP + L-Glutamate + Ammonia <=> ADP + Orthophosphate + L-Glutamine (R00253, EC 6.3.1.2). Catalysed by glutamine synthetase: 120865484, GLUL (120880488).
* Hydroxypyruvate <=> 2-Hydroxy-3-oxopropanoate (R01394, EC 5.3.1.22). Catalysed by hydroxypyruvate isomerase: HYI (120856280).
* D-Glycerate => 2-Phospho-D-glycerate. D-Glycerate + ATP <=> 2-Phospho-D-glycerate + ADP (R08572, EC 2.7.1.165). Catalysed by glycerate 2-kinase: GLYCTK (120868354).
* Acetate => Acetyl-CoA. ATP + Acetate + CoA <=> AMP + Diphosphate + Acetyl-CoA (R00235, EC 6.2.1.1). Catalysed by acetyl-CoA synthetase: ACSS2 (120868682), ACSS1 (120869492).
* 4-Hydroxy-2-oxoglutarate <=> Pyruvate + Glyoxylate (R00470, EC 4.1.3.16). Catalysed by 4-hydroxy-2-oxoglutarate aldolase: HOGA1 (120873942).
* N-Formylderivatives => Formate. L-Formylkynurenine + H2O <=> Formate + L-Kynurenine (R01959, EC 3.5.1.9). Catalysed by arylformamidase: AFMID (120866821).

Modules complete in this genome
* Propanoyl-CoA metabolism, propanoyl-CoA => succinyl-CoA (M00741)
